AGORA2 Bacteroides caccae ERR1022396: Phenylalanine metabolism
Organism: Bacteroides caccae ERR1022396
10 reactions and 11 genes.

1. 3-deoxy-D-arabino-heptulosonate 7-phosphate synthetase (DDPA), EC 4.1.2.15
   D-Erythrose 4-phosphate + H2O + Phosphoenolpyruvate => 2-Dehydro-3-deoxy-D-arabino-heptonate 7-phosphate + phosphate  (cytosol)
   Genes: unknown genes and ERR1022396.contigs.RAST.CDS.4020

2. 3-dehydroquinate synthase (DHQS), EC 4.2.3.4
   2-Dehydro-3-deoxy-D-arabino-heptonate 7-phosphate => 3-Dehydroquinate + phosphate  (cytosol)
   Genes: ERR1022396.contigs.RAST.CDS.4068

3. 3-dehydroquinate dehydratase, irreversible (DHQTi), EC 4.2.1.10
   3-Dehydroquinate => 3-Dehydroshikimate + H2O  (cytosol)
   Genes: ERR1022396.contigs.RAST.CDS.1065

4. shikimate dehydrogenase (SHK3Dr), EC 1.1.1.25
   3-Dehydroshikimate + H+ + NADPH <=> NADP+ + Shikimate  (cytosol)
   Genes: ERR1022396.contigs.RAST.CDS.4219

5. shikimate kinase (SHKK), EC 2.7.1.71
   ATP + Shikimate => ADP + H+ + Shikimate 5-phosphate  (cytosol)
   Genes: ERR1022396.contigs.RAST.CDS.3199

6. 3-phosphoshikimate 1-carboxyvinyltransferase (PSCVT), EC 2.5.1.19
   Phosphoenolpyruvate + Shikimate 5-phosphate <=> 5-O-(1-Carboxyvinyl)-3-phosphoshikimate + phosphate  (cytosol)
   Genes: ERR1022396.contigs.RAST.CDS.2276

7. chorismate synthase (CHORS), EC 4.2.3.5
   5-O-(1-Carboxyvinyl)-3-phosphoshikimate => chorismate + phosphate  (cytosol)
   Genes: ERR1022396.contigs.RAST.CDS.284

8. L-arogenate:2-oxoglutarate aminotransferase (LARGNAT), EC 2.6.1.57
   L-Arogenate + Oxaloacetate <=> L-aspartate + Prephenate  (cytosol)
   Genes: ERR1022396.contigs.RAST.CDS.4021 or ERR1022396.contigs.RAST.CDS.3172

9. prephenate dehydratase (PPNDH), EC 4.2.1.51
   H+ + Prephenate => CO2 + H2O + keto-phenylpyruvate  (cytosol)
   Genes: ERR1022396.contigs.RAST.CDS.4022

10. Phenylalanine Transaminase (PHETA1), EC 2.6.1.1, 2.6.1.42, 2.6.1.5, 2.6.1.57, 2.6.1.58, 2.6.1.9
   2-Oxoglutarate + L-phenylalanine <=> L-glutamate + keto-phenylpyruvate  (cytosol)
   Genes: ERR1022396.contigs.RAST.CDS.4021 or (ERR1022396.contigs.RAST.CDS.3172 and ERR1022396.contigs.RAST.CDS.4474)